Jcr4S03419.60 targets
Jatropha curcas, PlantRegMap

Method: promoter scan with the factor's binding motif, no further support

Genes with the motif in their promoter (914):
Jcr4S00002.210, Jcr4S00006.240, Jcr4S00007.430, Jcr4S00017.200, Jcr4S00020.60, Jcr4S00022.180, Jcr4S00026.10, Jcr4S00027.50, Jcr4S00030.70, Jcr4S00033.20, Jcr4S00033.280, Jcr4S00044.20, Jcr4S00045.150, Jcr4S00056.100, Jcr4S00058.50, Jcr4S00061.10, Jcr4S00070.120, Jcr4S00071.180, Jcr4S00071.220, Jcr4S00073.140, Jcr4S00073.150, Jcr4S00073.160, Jcr4S00082.70, Jcr4S00089.80, Jcr4S00096.10,
Jcr4S00096.100, Jcr4S00108.210, Jcr4S00108.50, Jcr4S00118.90, Jcr4S00120.60, Jcr4S00122.40, Jcr4S00134.90, Jcr4S00137.50, Jcr4S00137.60, Jcr4S00144.30, Jcr4S00148.70, Jcr4S00154.90, Jcr4S00155.110, Jcr4S00199.80, Jcr4S00202.70, Jcr4S00208.310, Jcr4S00215.20, Jcr4S00219.100, Jcr4S00219.90, Jcr4S00234.120, Jcr4S00284.110, Jcr4S00294.10, Jcr4S00295.100, Jcr4S00297.80, Jcr4S00298.20,
Jcr4S00298.60, Jcr4S00299.30, Jcr4S00299.60, Jcr4S00308.10, Jcr4S00316.30, Jcr4S00317.30, Jcr4S00328.120, Jcr4S00328.90, Jcr4S00331.60, Jcr4S00331.80, Jcr4S00333.50, Jcr4S00339.70, Jcr4S00353.60, Jcr4S00360.70, Jcr4S00377.50, Jcr4S00381.20, Jcr4S00391.30, Jcr4S00397.20, Jcr4S00401.110, Jcr4S00409.30, Jcr4S00409.70, Jcr4S00414.50, Jcr4S00418.50, Jcr4S00433.130, Jcr4S00460.20,
Jcr4S00483.60, Jcr4S00483.70, Jcr4S00502.10, Jcr4S00504.150, Jcr4S00504.160, Jcr4S00514.120, Jcr4S00516.30, Jcr4S00529.70, Jcr4S00534.110, Jcr4S00535.10, Jcr4S00541.50, Jcr4S00545.10, Jcr4S00552.130, Jcr4S00554.30, Jcr4S00554.40, Jcr4S00562.100, Jcr4S00570.120, Jcr4S00570.30, Jcr4S00572.40, Jcr4S00576.80, Jcr4S00581.20, Jcr4S00581.30, Jcr4S00581.50, Jcr4S00591.110, Jcr4S00591.60,
Jcr4S00595.20, Jcr4S00596.40, Jcr4S00599.90, Jcr4S00601.60, Jcr4S00604.20, Jcr4S00609.30, Jcr4S00610.40, Jcr4S00617.20, Jcr4S00630.10, Jcr4S00643.40, Jcr4S00647.130, Jcr4S00647.190, Jcr4S00651.70, Jcr4S00652.20, Jcr4S00655.40, Jcr4S00661.70, Jcr4S00674.50, Jcr4S00679.60, Jcr4S00680.20, Jcr4S00686.80, Jcr4S00729.10, Jcr4S00732.50, Jcr4S00748.10, Jcr4S00748.20, Jcr4S00749.30,
Jcr4S00752.130, Jcr4S00784.60, Jcr4S00790.60, Jcr4S00796.20, Jcr4S00803.40, Jcr4S00812.20, Jcr4S00846.10, Jcr4S00848.50, Jcr4S00852.40, Jcr4S00856.10, Jcr4S00862.40, Jcr4S00863.40, Jcr4S00866.70, Jcr4S00880.70, Jcr4S00880.80, Jcr4S00891.80, Jcr4S00898.70, Jcr4S00901.50, Jcr4S00905.70, Jcr4S00918.20, Jcr4S00931.20, Jcr4S00947.50, Jcr4S00952.10, Jcr4S00952.20, Jcr4S00960.70,
Jcr4S00982.20, Jcr4S01003.40, Jcr4S01032.80, Jcr4S01034.20, Jcr4S01054.20, Jcr4S01062.40, Jcr4S01067.70, Jcr4S01099.70, Jcr4S01101.80, Jcr4S01106.80, Jcr4S01122.70, Jcr4S01150.10, Jcr4S01163.70, Jcr4S01180.10, Jcr4S01186.30, Jcr4S01187.60, Jcr4S01229.30, Jcr4S01232.10, Jcr4S01232.80, Jcr4S01238.10, Jcr4S01255.20, Jcr4S01264.20, Jcr4S01265.40, Jcr4S01269.40, Jcr4S01270.50,
Jcr4S01270.60, Jcr4S01274.90, Jcr4S01275.30, Jcr4S01277.20, Jcr4S01306.10, Jcr4S01325.40, Jcr4S01358.30, Jcr4S01360.40, Jcr4S01398.50, Jcr4S01415.90, Jcr4S01424.10, Jcr4S01447.30, Jcr4S01487.10, Jcr4S01502.50, Jcr4S01521.30, Jcr4S01523.80, Jcr4S01525.40, Jcr4S01529.20, Jcr4S01538.20, Jcr4S01550.60, Jcr4S01568.40, Jcr4S01590.10, Jcr4S01596.30, Jcr4S01596.40, Jcr4S01613.30,
Jcr4S01616.40, Jcr4S01624.60, Jcr4S01636.30, Jcr4S01664.10, Jcr4S01666.20, Jcr4S01666.50, Jcr4S01683.70, Jcr4S01684.30, Jcr4S01700.30, Jcr4S01705.20, Jcr4S01708.30, Jcr4S01746.40, Jcr4S01770.10, Jcr4S01772.10, Jcr4S01772.50, Jcr4S01790.50, Jcr4S01792.50, Jcr4S01832.10, Jcr4S01841.20, Jcr4S01859.10, Jcr4S01863.20, Jcr4S01876.20, Jcr4S01888.60, Jcr4S01901.50, Jcr4S01901.80,
Jcr4S01904.50, Jcr4S01930.30, Jcr4S01953.30, Jcr4S01956.20, Jcr4S01984.20, Jcr4S01985.40, Jcr4S01991.30, Jcr4S02000.40, Jcr4S02002.20, Jcr4S02022.10, Jcr4S02027.50, Jcr4S02056.20, Jcr4S02057.10, Jcr4S02066.50, Jcr4S02076.30, Jcr4S02106.80, Jcr4S02158.10, Jcr4S02170.20, Jcr4S02181.40, Jcr4S02196.20, Jcr4S02206.10, Jcr4S02240.20, Jcr4S02243.10, Jcr4S02249.30, Jcr4S02271.20,
Jcr4S02294.60, Jcr4S02319.30, Jcr4S02320.50, Jcr4S02326.90, Jcr4S02357.60, Jcr4S02388.20, Jcr4S02391.50, Jcr4S02458.30, Jcr4S02463.40, Jcr4S02463.80, Jcr4S02469.30, Jcr4S02483.40, Jcr4S02486.50, Jcr4S02488.20, Jcr4S02488.40, Jcr4S02522.10, Jcr4S02539.10, Jcr4S02539.80, Jcr4S02541.60, Jcr4S02542.50, Jcr4S02568.70, Jcr4S02591.10, Jcr4S02615.20, Jcr4S02649.30, Jcr4S02726.60,
Jcr4S02733.20, Jcr4S02740.20, Jcr4S02741.70, Jcr4S02769.30, Jcr4S02867.40, Jcr4S02869.20, Jcr4S02872.10, Jcr4S02877.20, Jcr4S02898.70, Jcr4S02947.50, Jcr4S02965.30, Jcr4S02983.10, Jcr4S02983.30, Jcr4S03015.30, Jcr4S03021.30, Jcr4S03028.10, Jcr4S03036.10, Jcr4S03044.70, Jcr4S03046.10, Jcr4S03081.50, Jcr4S03116.50, Jcr4S03142.20, Jcr4S03142.30, Jcr4S03152.20, Jcr4S03153.30,
Jcr4S03195.20, Jcr4S03205.10, Jcr4S03266.10, Jcr4S03272.20, Jcr4S03345.40, Jcr4S03389.10, Jcr4S03413.10, Jcr4S03432.10, Jcr4S03442.10, Jcr4S03449.50, Jcr4S03458.50, Jcr4S03468.60, Jcr4S03477.40, Jcr4S03481.10, Jcr4S03522.30, Jcr4S03529.20, Jcr4S03538.10, Jcr4S03553.20, Jcr4S03553.30, Jcr4S03558.20, Jcr4S03561.40, Jcr4S03563.20, Jcr4S03568.10, Jcr4S03580.20, Jcr4S03581.10,
Jcr4S03628.10, Jcr4S03640.40, Jcr4S03653.40, Jcr4S03659.20, Jcr4S03664.20, Jcr4S03681.10, Jcr4S03683.30, Jcr4S03740.10, Jcr4S03740.20, Jcr4S03745.20, Jcr4S03772.10, Jcr4S03791.50, Jcr4S03804.10, Jcr4S03806.10, Jcr4S03810.10, Jcr4S03850.10, Jcr4S03885.60, Jcr4S03901.20, Jcr4S03901.50, Jcr4S03908.10, Jcr4S03911.20, Jcr4S03921.10, Jcr4S03939.10, Jcr4S03949.50, Jcr4S03979.10,
Jcr4S04003.50, Jcr4S04009.20, Jcr4S04014.30, Jcr4S04060.20, Jcr4S04062.10, Jcr4S04069.10, Jcr4S04079.60, Jcr4S04081.20, Jcr4S04114.20, Jcr4S04163.30, Jcr4S04168.30, Jcr4S04191.10, Jcr4S04201.20, Jcr4S04216.20, Jcr4S04217.30, Jcr4S04247.40, Jcr4S04259.10, Jcr4S04287.20, Jcr4S04297.30, Jcr4S04298.10, Jcr4S04300.10, Jcr4S04315.10, Jcr4S04316.50, Jcr4S04338.40, Jcr4S04344.10,
Jcr4S04368.40, Jcr4S04373.10, Jcr4S04385.10, Jcr4S04385.20, Jcr4S04389.20, Jcr4S04389.70, Jcr4S04427.40, Jcr4S04436.10, Jcr4S04497.50, Jcr4S04522.20, Jcr4S04530.40, Jcr4S04557.10, Jcr4S04578.10, Jcr4S04607.20, Jcr4S04623.10, Jcr4S04650.50, Jcr4S04656.20, Jcr4S04670.10, Jcr4S04694.10, Jcr4S04706.10, Jcr4S04707.20, Jcr4S04732.50, Jcr4S04746.30, Jcr4S04765.20, Jcr4S04781.10,
Jcr4S04792.30, Jcr4S04796.10, Jcr4S04815.10, Jcr4S04827.10, Jcr4S04828.20, Jcr4S04835.30, Jcr4S04864.10, Jcr4S04872.30, Jcr4S04902.30, Jcr4S04911.10, Jcr4S04918.10, Jcr4S04971.40, Jcr4S05070.30, Jcr4S05096.40, Jcr4S05098.10, Jcr4S05135.20, Jcr4S05156.10, Jcr4S05160.30, Jcr4S05162.10, Jcr4S05173.10, Jcr4S05182.10, Jcr4S05186.10, Jcr4S05188.20, Jcr4S05339.20, Jcr4S05352.10,
Jcr4S05449.30, Jcr4S05459.50, Jcr4S05466.20, Jcr4S05484.10, Jcr4S05517.30, Jcr4S05623.20, Jcr4S05645.40, Jcr4S05723.10, Jcr4S05728.10, Jcr4S05728.20, Jcr4S05731.20, Jcr4S05779.50, Jcr4S05805.30, Jcr4S05813.10, Jcr4S05860.10, Jcr4S05866.20, Jcr4S05919.10, Jcr4S05943.40, Jcr4S05991.20, Jcr4S06006.10, Jcr4S06006.20, Jcr4S06039.20, Jcr4S06042.10, Jcr4S06044.30, Jcr4S06047.30,
Jcr4S06159.20, Jcr4S06159.30, Jcr4S06167.30, Jcr4S06209.10, Jcr4S06209.50, Jcr4S06221.20, Jcr4S06264.30, Jcr4S06271.50, Jcr4S06333.10, Jcr4S06333.40, Jcr4S06362.20, Jcr4S06412.30, Jcr4S06452.60, Jcr4S06471.10, Jcr4S06486.20, Jcr4S06496.10, Jcr4S06513.20, Jcr4S06525.40, Jcr4S06537.30, Jcr4S06609.10, Jcr4S06690.40, Jcr4S06758.10, Jcr4S06784.30, Jcr4S06813.10, Jcr4S06855.10,
Jcr4S06860.20, Jcr4S06901.50, Jcr4S06915.20, Jcr4S06931.20, Jcr4S06936.30, Jcr4S06951.20, Jcr4S06969.10, Jcr4S07049.60, Jcr4S07101.10, Jcr4S07170.40, Jcr4S07179.10, Jcr4S07200.30, Jcr4S07203.10, Jcr4S07210.10, Jcr4S07220.20, Jcr4S07223.50, Jcr4S07228.10, Jcr4S07257.50, Jcr4S07260.40, Jcr4S07333.10, Jcr4S07469.10, Jcr4S07499.20, Jcr4S07516.10, Jcr4S07545.10, Jcr4S07554.10,
Jcr4S07603.10, Jcr4S07614.10, Jcr4S07639.10, Jcr4S07657.20, Jcr4S07673.20, Jcr4S07715.10, Jcr4S07760.30, Jcr4S07782.20, Jcr4S07798.40, Jcr4S07828.50, Jcr4S07849.10, Jcr4S07866.20, Jcr4S07887.60, Jcr4S07986.20, Jcr4S08017.10, Jcr4S08040.30, Jcr4S08068.20, Jcr4S08096.10, Jcr4S08110.10, Jcr4S08123.30, Jcr4S08322.40, Jcr4S08332.10, Jcr4S08338.20, Jcr4S08338.30, Jcr4S08433.20,
Jcr4S08459.20, Jcr4S08554.10, Jcr4S08593.20, Jcr4S08641.20, Jcr4S08677.10, Jcr4S08729.10, Jcr4S08781.10, Jcr4S08802.30, Jcr4S08802.40, Jcr4S08880.20, Jcr4S08914.20, Jcr4S08914.30, Jcr4S09065.10, Jcr4S09086.20, Jcr4S09098.40, Jcr4S09110.10, Jcr4S09124.10, Jcr4S09129.10, Jcr4S09148.30, Jcr4S09158.30, Jcr4S09172.10, Jcr4S09189.10, Jcr4S09200.10, Jcr4S09279.30, Jcr4S09298.10,
Jcr4S09313.10, Jcr4S09318.30, Jcr4S09324.20, Jcr4S09378.10, Jcr4S09399.20, Jcr4S09490.30, Jcr4S09529.10, Jcr4S09533.30, Jcr4S09535.10, Jcr4S09637.20, Jcr4S09654.10, Jcr4S09670.30, Jcr4S09727.10, Jcr4S09728.10, Jcr4S09743.10, Jcr4S09762.20, Jcr4S09929.10, Jcr4S09997.10, Jcr4S10046.10, Jcr4S10046.20, Jcr4S10067.20, Jcr4S10067.60, Jcr4S10147.10, Jcr4S10214.10, Jcr4S10255.20,
Jcr4S10345.10, Jcr4S10446.20, Jcr4S10509.10, Jcr4S10598.10, Jcr4S10600.10, Jcr4S10615.10, Jcr4S10714.10, Jcr4S10714.20, Jcr4S10718.10, Jcr4S10762.40, Jcr4S10783.30, Jcr4S10848.20, Jcr4S10919.10, Jcr4S10969.20, Jcr4S10998.10, Jcr4S11045.10, Jcr4S11072.30, Jcr4S11087.10, Jcr4S11124.20, Jcr4S11184.30, Jcr4S11276.30, Jcr4S11346.10, Jcr4S11376.10, Jcr4S11418.10, Jcr4S11513.20,
Jcr4S11515.10, Jcr4S11517.50, Jcr4S11523.10, Jcr4S11561.20, Jcr4S11562.40, Jcr4S11580.30, Jcr4S11591.40, Jcr4S11606.10, Jcr4S11619.10, Jcr4S11647.10, Jcr4S11674.10, Jcr4S11708.10, Jcr4S11821.10, Jcr4S11909.10, Jcr4S11910.10, Jcr4S11930.10, Jcr4S11949.20, Jcr4S12092.10, Jcr4S12497.10, Jcr4S12573.20, Jcr4S12747.10, Jcr4S12781.10, Jcr4S12806.20, Jcr4S12859.40, Jcr4S12963.10,
Jcr4S13025.10, Jcr4S13055.10, Jcr4S13079.10, Jcr4S13097.20, Jcr4S13131.10, Jcr4S13204.20, Jcr4S13205.10, Jcr4S13222.20, Jcr4S13256.10, Jcr4S13466.20, Jcr4S13475.10, Jcr4S13478.20, Jcr4S13487.10, Jcr4S13546.10, Jcr4S13554.10, Jcr4S13580.10, Jcr4S13630.20, Jcr4S13643.20, Jcr4S13650.20, Jcr4S13749.10, Jcr4S13775.10, Jcr4S13810.10, Jcr4S13885.20, Jcr4S13905.40, Jcr4S13910.10,
Jcr4S13956.10, Jcr4S14043.30, Jcr4S14200.10, Jcr4S14257.10, Jcr4S14475.20, Jcr4S14479.10, Jcr4S14530.10, Jcr4S14591.10, Jcr4S14768.10, Jcr4S14856.10, Jcr4S14911.10, Jcr4S15089.10, Jcr4S15102.40, Jcr4S15153.10, Jcr4S15190.10, Jcr4S15315.10, Jcr4S15379.10, Jcr4S15380.10, Jcr4S15809.40, Jcr4S15886.20, Jcr4S15923.10, Jcr4S15958.10, Jcr4S15979.10, Jcr4S16005.20, Jcr4S16011.10,
Jcr4S16086.40, Jcr4S16202.10, Jcr4S16237.20, Jcr4S16310.10, Jcr4S16335.10, Jcr4S16349.20, Jcr4S16425.30, Jcr4S16464.20, Jcr4S16486.10, Jcr4S16571.10, Jcr4S16605.20, Jcr4S16750.10, Jcr4S16807.10, Jcr4S16830.10, Jcr4S16852.10, Jcr4S16874.10, Jcr4S16879.20, Jcr4S16922.20, Jcr4S16952.10, Jcr4S16981.10, Jcr4S17000.10, Jcr4S17041.20, Jcr4S17106.10, Jcr4S17242.10, Jcr4S17502.10,
Jcr4S17580.10, Jcr4S17662.20, Jcr4S17684.10, Jcr4S18130.10, Jcr4S18231.10, Jcr4S18464.10, Jcr4S18696.10, Jcr4S18765.10, Jcr4S18949.10, Jcr4S19006.20, Jcr4S19069.10, Jcr4S19180.10, Jcr4S19264.30, Jcr4S19376.10, Jcr4S19384.10, Jcr4S19393.10, Jcr4S19400.10, Jcr4S19412.10, Jcr4S19433.20, Jcr4S19481.10, Jcr4S19485.10, Jcr4S19488.10, Jcr4S19620.20, Jcr4S19627.10, Jcr4S19666.20,
Jcr4S19702.10, Jcr4S19703.20, Jcr4S19714.10, Jcr4S19742.10, Jcr4S19837.20, Jcr4S19969.20, Jcr4S19982.10, Jcr4S20034.20, Jcr4S20042.40, Jcr4S20093.10, Jcr4S20166.10, Jcr4S20193.30, Jcr4S20200.20, Jcr4S20221.10, Jcr4S20275.40, Jcr4S20311.10, Jcr4S20373.10, Jcr4S20386.10, Jcr4S20388.30, Jcr4S20390.10, Jcr4S20393.10, Jcr4S20412.20, Jcr4S20449.10, Jcr4S20583.10, Jcr4S20816.10,
Jcr4S20825.30, Jcr4S20875.10, Jcr4S20895.20, Jcr4S20930.10, Jcr4S20987.20, Jcr4S21038.30, Jcr4S21087.10, Jcr4S21105.10, Jcr4S21119.10, Jcr4S21139.10, Jcr4S21151.10, Jcr4S21172.10, Jcr4S21261.30, Jcr4S21289.10, Jcr4S21289.20, Jcr4S21307.10, Jcr4S21319.10, Jcr4S21404.30, Jcr4S21535.10, Jcr4S21550.10, Jcr4S21624.10, Jcr4S21627.10, Jcr4S22400.10, Jcr4S22442.10, Jcr4S22950.10,
Jcr4S23383.10, Jcr4S23583.10, Jcr4S23784.10, Jcr4S24164.10, Jcr4S24278.20, Jcr4S24487.10, Jcr4S24682.10, Jcr4S24884.10, Jcr4S25235.10, Jcr4S25319.10, Jcr4S25441.20, Jcr4S25541.10, Jcr4S25576.10, Jcr4S25642.10, Jcr4S25775.10, Jcr4S25952.10, Jcr4S26003.20, Jcr4S26034.20, Jcr4S26090.20, Jcr4S26157.10, Jcr4S26226.20, Jcr4S26262.10, Jcr4S26452.10, Jcr4S26601.10, Jcr4S26634.10,
Jcr4S26660.10, Jcr4S26668.10, Jcr4S26686.20, Jcr4S26782.10, Jcr4S26802.10, Jcr4S26810.30, Jcr4S26819.30, Jcr4S26845.10, Jcr4S26897.20, Jcr4S26986.10, Jcr4S27030.10, Jcr4S27035.20, Jcr4S27117.10, Jcr4S27276.10, Jcr4S27329.10, Jcr4S27393.10, Jcr4S27442.10, Jcr4S27550.10, Jcr4S27627.10, Jcr4S27843.20, Jcr4S27919.10, Jcr4S27925.30, Jcr4S28039.10, Jcr4S28163.10, Jcr4S28172.10,
Jcr4S28422.30, Jcr4S28452.20, Jcr4S28521.10, Jcr4S28608.10, Jcr4S28645.30, Jcr4U28864.10, Jcr4U28921.20, Jcr4U28938.10, Jcr4U28976.10, Jcr4U28990.30, Jcr4U29105.10, Jcr4U29121.10, Jcr4U29152.10, Jcr4U29155.10, Jcr4U29181.10, Jcr4U29185.10, Jcr4U29207.10, Jcr4U29225.10, Jcr4U29267.10, Jcr4U29277.10, Jcr4U29295.10, Jcr4U29343.10, Jcr4U29348.10, Jcr4U29391.20, Jcr4U29399.10,
Jcr4U29418.20, Jcr4U29441.10, Jcr4U29550.10, Jcr4U29564.10, Jcr4U29613.10, Jcr4U29621.10, Jcr4U29639.10, Jcr4U29697.10, Jcr4U29708.10, Jcr4U29786.10, Jcr4U29822.10, Jcr4U29874.10, Jcr4U29911.20, Jcr4U29914.20, Jcr4U30032.10, Jcr4U30074.10, Jcr4U30147.10, Jcr4U30270.10, Jcr4U30500.20, Jcr4U30518.10, Jcr4U30521.10, Jcr4U30525.10, Jcr4U30556.20, Jcr4U30610.10, Jcr4U30754.10,
Jcr4U30764.10, Jcr4U30916.10, Jcr4U31003.10, Jcr4U31016.20, Jcr4U31041.10, Jcr4U31048.10, Jcr4U31075.20, Jcr4U31109.20, Jcr4U31155.10, Jcr4U31158.20, Jcr4U31191.20, Jcr4U31235.30, Jcr4U31318.10, Jcr4U31334.10, Jcr4U31363.10, Jcr4U31384.20, Jcr4U31421.10, Jcr4U31515.10, Jcr4U31520.10, Jcr4U31541.10, Jcr4U31565.10, Jcr4U31566.10, Jcr4U31584.10, Jcr4U31733.10, Jcr4U31839.10,
Jcr4U31847.10, Jcr4U31858.10, Jcr4U31867.10, Jcr4U31872.10, Jcr4U31879.10, Jcr4U31879.20, Jcr4U32164.20, Jcr4U32361.10, Jcr4U32478.10, Jcr4U33936.10, Jcr4U34084.10, Jcr4U35708.10, Jcr4U37606.10, Jcr4U37796.10
